Protein lipoylation via exogenous pathway in Danaus plexippus plexippus

Class: Protein modification. Proteins placed by automatic annotation (unreviewed entries).

Other members. Genes: KGM_215768 (A0A212F983)
